AGORA2 Streptococcus oralis subsp tigurinus 2425: Vitamin B6 metabolism
Organism: Streptococcus oralis subsp tigurinus 2425
3 reactions and 4 genes.

1. 4-Hydroxy-L-threonine synthase (4HTHRS), EC 4.2.3.1
   Water + O-Phospho-4-hydroxy-L-threonine => 4-Hydroxy-L-threonine + hydrogenphosphate  (cytosol)
   Genes: L697_RS18945

2. Erythrose 4-phosphate dehydrogenase (E4PD), EC 1.2.1.72
   D-Erythrose 4-phosphate + Water + Nicotinamide adenine dinucleotide <=> 4-Phospho-D-erythronate + 2 proton + Nicotinamide adenine dinucleotide - reduced  (cytosol)
   Genes: L697_RS19100

3. Pyridoxine biosynthesis glutamine amidotransferase (PLPS), EC 2.4.2.-
   Glyceraldehyde 3-phosphate + L-glutamine + D-ribulose 5-phosphate(2-) => L-glutamate + 3 Water + proton + hydrogenphosphate + Pyridoxal 5-phosphate  (cytosol)
   Genes: L697_RS14475 or L697_RS14470

Genes: L697_RS18945, L697_RS19100, L697_RS14475, L697_RS14470